Fatty acid beta-oxidation in Molothrus ater

Class: Lipid metabolism. Proteins placed by automatic annotation (unreviewed entries).

Member: carnitine O-palmitoyltransferase (EC 2.3.1.21). Genes: Cpt1a (MOLATE_R00799, A0A7L3VDK0)
  (R)-carnitine + hexadecanoyl-CoA = O-hexadecanoyl-(R)-carnitine + CoA [RHEA:12661]
Member: carnitine O-palmitoyltransferase (EC 2.3.1.21); carnitine O-octanoyltransferase (EC 2.3.1.137). Genes: Cpt2 (MOLATE_R13662, A0A7L3VGV5)
  (R)-carnitine + hexadecanoyl-CoA = O-hexadecanoyl-(R)-carnitine + CoA [RHEA:12661]
  octanoyl-CoA + (R)-carnitine = O-octanoyl-(R)-carnitine + CoA [RHEA:17177]
  4,8-dimethylnonanoyl-CoA + (R)-carnitine = O-4,8-dimethylnonanoyl-(R)-carnitine + CoA [RHEA:44860]
  (R)-carnitine + (9Z)-octadecenoyl-CoA = O-(9Z)-octadecenoyl-(R)-carnitine + CoA [RHEA:44856]
  (5Z)-tetradecenoyl-CoA + (R)-carnitine = O-(5Z)-tetradecenoyl-(R)-carnitine + CoA [RHEA:44852]
  decanoyl-CoA + (R)-carnitine = O-decanoyl-(R)-carnitine + CoA [RHEA:44828]
  (R)-carnitine + octadecanoyl-CoA = O-octadecanoyl-(R)-carnitine + CoA [RHEA:44840]
  eicosanoyl-CoA + (R)-carnitine = O-eicosanoyl-(R)-carnitine + CoA [RHEA:44844]
  tetradecanoyl-CoA + (R)-carnitine = O-tetradecanoyl-(R)-carnitine + CoA [RHEA:44832]
  dodecanoyl-CoA + (R)-carnitine = O-dodecanoyl-R-carnitine + CoA [RHEA:40279]
  (9Z)-tetradecenoyl-CoA + (R)-carnitine = O-(9Z)-tetradecenoyl-(R)-carnitine + CoA [RHEA:44848]
Member: enoyl-CoA hydratase (EC 4.2.1.17); long-chain-3-hydroxyacyl-CoA dehydrogenase (EC 1.1.1.211). Genes: Hadha (MOLATE_R16504, A0A7L3VSL1)
  a (3S)-3-hydroxyacyl-CoA = a (2E)-enoyl-CoA + H2O [RHEA:16105]
  a 4-saturated-(3S)-3-hydroxyacyl-CoA = a (3E)-enoyl-CoA + H2O [RHEA:20724]
  (3S)-hydroxyhexadecanoyl-CoA + NAD(+) = 3-oxohexadecanoyl-CoA + NADH + H(+) [RHEA:31159]
  (3S)-hydroxydecanoyl-CoA + NAD(+) = 3-oxodecanoyl-CoA + NADH + H(+) [RHEA:31187]
  (3S)-hydroxyhexadecanoyl-CoA = (2E)-hexadecenoyl-CoA + H2O [RHEA:31163]
  (3S)-hydroxyoctanoyl-CoA + NAD(+) = 3-oxooctanoyl-CoA + NADH + H(+) [RHEA:31195]
  (3S)-hydroxyoctanoyl-CoA = (2E)-octenoyl-CoA + H2O [RHEA:31199]
  (3S)-3-hydroxydodecanoyl-CoA + NAD(+) = 3-oxododecanoyl-CoA + NADH + H(+) [RHEA:31179]
  (3S)-3-hydroxydodecanoyl-CoA = (2E)-dodecenoyl-CoA + H2O [RHEA:31075]
  (3S)-hydroxytetradecanoyl-CoA + NAD(+) = 3-oxotetradecanoyl-CoA + NADH + H(+) [RHEA:31167]
  1'-[1,2-di-(9Z,12Z-octadecadienoyl)-sn-glycero-3-phospho]-3'-[1-(9Z,12Z-octadecadienoyl)-sn-glycero-3-phospho]-glycerol + hexadecanoyl-CoA = 1'-[1,2-di-(9Z,12Z-octadecadienoyl)-sn-glycero-3-phospho]-3'-[1-(9Z,12Z-octadecadienoyl)-2-hexadecanoyl-sn-glycero-3-phospho]-glycerol + CoA [RHEA:43680]
  1'-[1,2-di-(9Z,12Z-octadecadienoyl)-sn-glycero-3-phospho]-3'-[1-(9Z,12Z-octadecadienoyl)-sn-glycero-3-phospho]-glycerol + (9Z,12Z)-octadecadienoyl-CoA = 1',3'-bis-[1,2-di-(9Z,12Z-octadecadienoyl)-sn-glycero-3-phospho]-glycerol + CoA [RHEA:43672]
  1'-[1,2-di-(9Z,12Z-octadecadienoyl)-sn-glycero-3-phospho]-3'-[1-(9Z,12Z-octadecadienoyl)-sn-glycero-3-phospho]-glycerol + (9Z)-octadecenoyl-CoA = 1'-[1,2-di-(9Z,12Z-octadecadienoyl)-sn-glycero-3-phospho]-3'-[1-(9Z,12Z-octadecadienoyl)-2-(9Z-octadecenoyl)-sn-glycero-3-phospho]-glycerol + CoA [RHEA:43676]
  a long-chain (3S)-3-hydroxy fatty acyl-CoA + NAD(+) = a long-chain 3-oxo-fatty acyl-CoA + NADH + H(+) [RHEA:52656]
Member: carnitine O-octanoyltransferase (EC 2.3.1.137). Genes: Crot (MOLATE_R00476, A0A7L3VWB2)
  octanoyl-CoA + (R)-carnitine = O-octanoyl-(R)-carnitine + CoA [RHEA:17177]
  4,8-dimethylnonanoyl-CoA + (R)-carnitine = O-4,8-dimethylnonanoyl-(R)-carnitine + CoA [RHEA:44860]
